Glutamate metabolism in Enterococcus faecium ERR2221332
Subsystem of AGORA2 Enterococcus faecium ERR2221332, a genome-scale metabolic model of Enterococcus faecium ERR2221332, version 2.01. It holds 4 reactions and 4 genes.

reaction | equation | compartment | EC | gene rule | PMID
glutamate racemase | D-Glutamate <-> L-glutamate | cytosol | 5.1.1.3 | ERR2221332.contigs.RAST.CDS.229 | -
Glutamine Synthetase | ATP + L-glutamate + Ammonium -> ADP + L-glutamine + H+ + phosphate | cytosol | 6.3.1.2 | ERR2221332.contigs.RAST.CDS.1817 | -
glutaminase | L-glutamine + H2O -> L-glutamate + Ammonium | cytosol | 1.4.1.13, 1.4.7.1, 3.5.1.2, 3.5.1.38, 4.3.3.6, 6.3.4.2, 6.3.5.2, 6.3.5.4, 6.3.5.5 | ERR2221332.contigs.RAST.CDS.2300 | -
glutamate dehydrogenase (NADP) | L-glutamate + H2O + NADP+ <-> 2-Oxoglutarate + H+ + NADPH + Ammonium | cytosol | 1.4.1.4 | ERR2221332.contigs.RAST.CDS.162 | -

Genes: ERR2221332.contigs.RAST.CDS.1817, ERR2221332.contigs.RAST.CDS.162, ERR2221332.contigs.RAST.CDS.2300, ERR2221332.contigs.RAST.CDS.229